hydrogen sulfide biosynthesis II (mammalian) in Saccharina japonica
Subsystem of 16bestgem Saccharina japonica, a genome-scale metabolic model of Saccharina japonica. It holds 5 reactions and 11 genes.

reaction | equation | compartment | EC | gene rule | PMID
HOMOCYSTEINE-DESULFHYDRASE-RXN: L-Homocysteine hydrogen-sulfide-lyase (deaminating) | H2O + L-homocysteine -> hydrogen sulfide + 2-oxobutanoate + ammonium | cytosol | - | SJ20026 | -
RXN-19038: L-Serine hydro-lyase (adding homocysteine) | L-cysteine + H2O <-> L-serine + hydrogen sulfide | cytosol | - | (SJ15938 and SJ15937) or (SJ16070 and SJ16069) | -
LCYSDESULF-RXN: cystathionine gamma-lyase | L-cysteine + H2O -> pyruvate + hydrogen sulfide + ammonium | cytosol | - | (SJ05357 and SJ05358) or (SJ09474) or (SJ20026) or (SJ16961 and SJ07667 and SJ07676) or (SJ05358) | -
RXN66-534 | 2 L-cysteine -> hydrogen sulfide + lanthionine | cytosol | - | (SJ15938 and SJ15937) or (SJ16070 and SJ16069) | -
RXN66-562 | L-cysteine + L-homocysteine -> L-cystathionine + hydrogen sulfide | cytosol | - | (SJ15938 and SJ15937) or (SJ16070 and SJ16069) | -